Organism: Advenella kashmirensis WT001, genome GCF_000219915.2 (Betaproteobacteria); 2 of 5 orthologous groups of one pathway present.

- GcvH, Glycine cleavage system protein H (lipoate-binding) (COG0509): TKWG_RS16580 (WP_014751944.1, 123 aa)
- Lpd, Dihydrolipoyl dehydrogenase (COG1249; EC 1.8.1.4): TKWG_RS01985 (WP_014749218.1, 482 aa), TKWG_RS03155 (WP_041709801.1, 448 aa), TKWG_RS09345 (WP_014750596.1, 514 aa), TKWG_RS13375 (WP_014751342.1, 476 aa), TKWG_RS24805 (WP_014750597.1, 116 aa)
  N(6)-[(R)-dihydrolipoyl]-L-lysyl-[protein] + NAD(+) = N(6)-[(R)-lipoyl]-L-lysyl-[protein] + NADH + H(+)
Not found in this genome: GcvP1 (COG0403), GcvP2 (COG1003), GcvT (COG0404)

Pathway or system: Glycine cleavage.
